MapMan bin: Cytoskeleton organisation > microtubular network > microtubule Tubulin heterodimer formation > Augmin gamma-Tubulin Ring Complex recruiting complex > component AUG4
Species: Beta vulgaris subsp. vulgaris
Database: MapMan bin assignment (MapMan store resource 534)
Identifier: 20.1.2.2.4
Parent bin: Cytoskeleton organisation > microtubular network > microtubule Tubulin heterodimer formation > Augmin gamma-Tubulin Ring Complex recruiting complex

Genes assigned to this bin (1):
- bv2_039590_osmp
